Gut microbiome atlas model msp_1873: Pyruvate metabolism
Organism: unclassified Clostridiales 2 (metagenomic species pangenome msp_1873)
7 reactions.
The model file names no subsystems; reactions are grouped by the subsystem or pathway that their identifiers have in BiGG, VMH, KEGG or MetaCyc, so a group may be only a fragment of its pathway.

- NAD + L-Malate <-> NADH + CO2 + Pyruvate in the cytosol. (S)-Malate:NADP+ oxidoreductase(oxaloacetate-decarboxylating) (EC 1.1.1.38, 1.1.1.39, 1.1.1.40, 4.1.1.3), no gene assigned.
- CoA + Pyruvate -> Acetyl-CoA + Formate in the cytosol. Acetyl-CoA:formate C-acetyltransferase (EC 2.3.1.54), no gene assigned.
- NADP + L-Malate <-> NADPH + CO2 + Pyruvate in the cytosol. (S)-Malate:NADP+ oxidoreductase(oxaloacetate-decarboxylating) (EC 1.1.1.38, 1.1.1.39, 1.1.1.40, 4.1.1.3), no gene assigned.
- H2O + NAD + L-Lactaldehyde -> NADH + 2 H+ + L-Lactate in the cytosol. (S)-lactaldehyde:NAD+ oxidoreductase (EC 1.2.1.21, 1.2.1.22), no gene assigned.
- 2 Cytochrome c3+ + L-Lactate -> Pyruvate + 2 H+ + 2 Cytochrome c2+ in the cytosol. (S)-Lactate:ferricytochrome-c 2-oxidoreductase (EC 1.1.2.3), no gene assigned.
- H2O + (R)-S-Lactoylglutathione -> GSH + H+ + D-Lactate in the cytosol. S-(2-Hydroxyacyl)glutathione hydrolase (EC 3.1.2.6), no gene assigned.
- Phosphoenolpyruvate + NDP -> Pyruvate + NTP in the cytosol. NTP:pyruvate O2-phosphotransferase (EC 2.7.1.40), no gene assigned.